# Carbon fixation in photosynthetic organisms - Malaciobacter marinus
KEGG pathway amar00710
Organism: Malaciobacter marinus (Prokaryotes > Bacteria > Campylobacterota > Malaciobacter)
Projected from a reference pathway through KEGG orthologs, so not all of it need apply to this organism.
Class: Metabolism > Energy metabolism

[Reductive pentose phosphate cycle (Calvin cycle) (module M00165, partly present)]
1. CO2 + D-Ribulose 1,5-bisphosphate => 3-Phospho-D-glycerate. Reaction R00024. No gene is listed for this step.
2. 3-Phospho-D-glycerate => 3-Phospho-D-glyceroyl phosphate. ATP + 3-Phospho-D-glycerate <=> ADP + 3-Phospho-D-glyceroyl phosphate (R01512, EC 2.7.2.3). Catalysed by phosphoglycerate kinase: pgk (AMRN_0301).
3. 3-Phospho-D-glyceroyl phosphate => D-Glyceraldehyde 3-phosphate. D-Glyceraldehyde 3-phosphate + Orthophosphate + NAD+ <=> 3-Phospho-D-glyceroyl phosphate + NADH + H+ (R01061, EC 1.2.1.12). Catalysed by glyceraldehyde 3-phosphate dehydrogenase (phosphorylating): gapA (AMRN_0300).
4. D-Glyceraldehyde 3-phosphate <=> Glycerone phosphate (R01015, EC 5.3.1.1). Catalysed by triosephosphate isomerase (TIM): tpiA (AMRN_0302).
5. D-Glyceraldehyde 3-phosphate + Glycerone phosphate => D-Fructose 1,6-bisphosphate. D-Fructose 1,6-bisphosphate <=> Glycerone phosphate + D-Glyceraldehyde 3-phosphate (R01068, EC 4.1.2.13). Catalysed by fructose-bisphosphate aldolase, class II: fbaA (AMRN_0501).
6. D-Fructose 1,6-bisphosphate => D-Fructose 6-phosphate. D-Fructose 1,6-bisphosphate + H2O <=> D-Fructose 6-phosphate + Orthophosphate (R00762, EC 3.1.3.11). Catalysed by fructose-1,6-bisphosphatase I: fbp (AMRN_1370).
7. D-Fructose 6-phosphate + D-Glyceraldehyde 3-phosphate <=> D-Erythrose 4-phosphate + D-Xylulose 5-phosphate (R01067, EC 2.2.1.1). Catalysed by transketolase: tkt (AMRN_2573).
8. D-Erythrose 4-phosphate + Glycerone phosphate => Sedoheptulose 1,7-bisphosphate. Sedoheptulose 1,7-bisphosphate <=> Glycerone phosphate + D-Erythrose 4-phosphate (R01829, EC 4.1.2.13). Catalysed by fructose-bisphosphate aldolase, class II: fbaA.
9. From the product of step 7: D-Erythrose 4-phosphate + D-Fructose 6-phosphate => Sedoheptulose 7-phosphate + D-Glyceraldehyde 3-phosphate. Sedoheptulose 7-phosphate + D-Glyceraldehyde 3-phosphate <=> D-Erythrose 4-phosphate + D-Fructose 6-phosphate (R08575, EC 2.2.1.2). Catalysed by transaldolase: tal (AMRN_2510).
10. From the product of step 8: Sedoheptulose 1,7-bisphosphate => Sedoheptulose 7-phosphate. Reaction R01845. No gene is listed for this step.
11. Sedoheptulose 7-phosphate + D-Glyceraldehyde 3-phosphate <=> D-Ribose 5-phosphate + D-Xylulose 5-phosphate (R01641, EC 2.2.1.1). Catalysed by transketolase: tkt.
12. D-Ribose 5-phosphate <=> D-Ribulose 5-phosphate (R01056, EC 5.3.1.6). Catalysed by ribose 5-phosphate isomerase B: rpiB (AMRN_0837).
13. From the product of step 11: D-Xylulose 5-phosphate => D-Ribulose 5-phosphate. D-Ribulose 5-phosphate <=> D-Xylulose 5-phosphate (R01529, EC 5.1.3.1). Catalysed by ribulose-phosphate 3-epimerase: rpe (AMRN_1838).
14. D-Ribulose 5-phosphate => D-Ribulose 1,5-bisphosphate. Reaction R01523. No gene is listed for this step.

[Further reactions]
Oxaloacetate => (S)-Malate. (S)-Malate + NAD+ <=> Oxaloacetate + NADH + H+ (R00342, EC 1.1.1.37). Catalysed by malate dehydrogenase: mdh (AMRN_1752).
Oxaloacetate => Phosphoenolpyruvate. ATP + Oxaloacetate <=> ADP + Phosphoenolpyruvate + CO2 (R00341, EC 4.1.1.49). Catalysed by phosphoenolpyruvate carboxykinase (ATP): pckA (AMRN_1362).
(S)-Malate <=> Pyruvate + CO2. (S)-Malate + NADP+ <=> Pyruvate + CO2 + NADPH + H+ (R00216, EC 1.1.1.40). Catalysed by malate dehydrogenase (oxaloacetate-decarboxylating)(NADP+): maeA (AMRN_1523).
